Glyoxylate and dicarboxylate metabolism in Paeniclostridium sordellii AM370
Subsystem of AGORA2 Paeniclostridium sordellii AM370, a genome-scale metabolic model of Paeniclostridium sordellii AM370, version 2.01. It holds 7 reactions and 5 genes.
Reactions are grouped by the subsystem they have in other AGORA2 strains.

- glycolate + O2 => glyoxylate + Hydrogen peroxide in the cytoplasm. Glycolate oxidase (EC 1.1.3.15), encoded by Paeniclostridium_sordellii_AM370__.RAST.CDS.2372 and unknown gene. Rhea 25314; KEGG R00475; MetaNetX MNXR100338.
- glyoxylate + H2O + NAD+ => 2 H+ + NADH + oxalate(2-) in the cytoplasm. Glyoxylate Oxidase, encoded by Paeniclostridium_sordellii_AM370__.RAST.CDS.770. MetaNetX MNXR100304.
- glycolate + Ubiquinone-8 => glyoxylate + Ubiquinol-8 in the cytoplasm. Glycolate oxidase (EC 1.1.3.15), encoded by unknown gene and Paeniclostridium_sordellii_AM370__.RAST.CDS.2372 and unknown gene. MetaNetX MNXR55600.
- glycolate + Menaquinone 8 => glyoxylate + Menaquinol 8 in the cytoplasm. Glycolate oxidase (EC 1.1.3.15), encoded by Paeniclostridium_sordellii_AM370__.RAST.CDS.2372 and unknown genes. MetaNetX MNXR69173.
- 2-Demethylmenaquinone 8 + glycolate => 2-Demethylmenaquinol 8 + glyoxylate in the cytoplasm. Glycolate oxidase (EC 1.1.3.15), encoded by unknown gene and Paeniclostridium_sordellii_AM370__.RAST.CDS.2372 and unknown gene. MetaNetX MNXR69174.
- H+ + (S)-lactaldehyde + NADH <=> (S)-propane-1,2-diol + NAD+ in the cytoplasm. lacaldehyde reductase (S-propane-1,2-diol forming) (EC 1.1.1.77), encoded by Paeniclostridium_sordellii_AM370__.RAST.CDS.1712. Rhea 15936; KEGG R02258; MetaNetX MNXR95714.
- L-tartrate => H2O + Oxaloacetate in the cytoplasm. L(+)-tartrate dehydratase (EC 4.2.1.32), encoded by Paeniclostridium_sordellii_AM370__.RAST.CDS.415 or Paeniclostridium_sordellii_AM370__.RAST.CDS.414. MetaNetX MNXR8544.

Genes: Paeniclostridium_sordellii_AM370__.RAST.CDS.770, Paeniclostridium_sordellii_AM370__.RAST.CDS.2372, Paeniclostridium_sordellii_AM370__.RAST.CDS.1712, Paeniclostridium_sordellii_AM370__.RAST.CDS.415, Paeniclostridium_sordellii_AM370__.RAST.CDS.414